D-Glutamine and D-glutamate metabolism in Trypanosoma brucei brucei (strain 927/4 GUTat10.1)
Subsystem of Path2Models BMID000000141814, a genome-scale metabolic model of Trypanosoma brucei brucei (strain 927/4 GUTat10.1). It holds 6 reactions and 3 genes.
The model assigns no subsystems; reactions are grouped by the KEGG pathway of their KEGG reaction, so a group may be only a fragment of its pathway. Arrows are two-way because the pipeline did not curate directions.

1. L-Glutamine amidohydrolase, EC 1.4.1.13, 1.4.7.1, 3.5.1.2, 3.5.1.38, 4.3.3.6, 6.3.5.4, 6.3.5.5
   H2O + L-glutamine zwitterion ⇌ NH4(+) + L-glutamate  (intracellular)
   Genes: Tb927_7_4970

2. L-glutamate:NAD+ oxidoreductase (deaminating), EC 1.4.1.2, 1.4.1.3, 1.4.1.4
   H2O + NAD(+) + L-glutamate ⇌ H(+) + NADH(2-) + NH4(+) + 2-oxoglutarate  (intracellular)
   Genes: Tb09_160_4310 or MetaCyc_TB09_160_4310_MONOMER

3. L-Glutamate:NADP+ oxidoreductase (deaminating), EC 1.4.1.13, 1.4.1.2, 1.4.1.3, 1.4.1.4
   H2O + NADP(+) + L-glutamate ⇌ H(+) + NH4(+) + 2-oxoglutarate + NADPH  (intracellular)
   Genes: Tb09_160_4310 or MetaCyc_TB09_160_4310_MONOMER

4. glutamate racemase, EC 5.1.1.3
   L-glutamate ⇌ D-glutamate  (intracellular)

5. UDP-N-acetylmuramoyl-L-alanine:D-glutamate ligase(ADP-forming), EC 6.3.2.9
   H(+) + ADP + phosphate + UDP-N-acetylmuramoyl-L-alanyl-D-glutamate(4-) ⇌ UDP-N-acetylmuramoyl-L-alaninate(3-) + ATP + D-glutamate  (intracellular)

6. UDP-N-acetylmuramate:L-alanine ligase (ADP-forming), EC 6.3.2.8
   H(+) + UDP-N-acetylmuramoyl-L-alaninate(3-) + ADP + phosphate ⇌ ATP + L-alanine zwitterion + UDP-N-acetyl-alpha-D-muramate  (intracellular)

Genes: Tb09_160_4310, MetaCyc_TB09_160_4310_MONOMER, Tb927_7_4970